MapMan bin: Photosynthesis > photorespiration > glycine decarboxylase complex > lipoamide-containing component H-protein
Species: Oryza sativa Kitaake
Database: MapMan bin assignment (PLAZA 5.0)
Identifier: 1.3.4.4
Parent bin: Photosynthesis > photorespiration > glycine decarboxylase complex

Genes assigned to this bin (4):
OsKitaake02g055900, OsKitaake02g055400, OsKitaake06g246700, OsKitaake10g158800
